Organism: Phoenicopterus ruber ruber. Proteins placed by automatic annotation (unreviewed entries).

Sub-pathway: FMN from riboflavin (ATP route)
Step 1 of 1: riboflavin kinase (EC 2.7.1.26). Genes: N337_07958 (A0A091VCG8)
  riboflavin + ATP = FMN + ADP + H(+) [RHEA:14357]

Pathway: FMN biosynthesis (cofactor biosynthesis) in Phoenicopterus ruber ruber.
